Basal transcription factors - Euwallacea fornicatus (polyphagous shot-hole borer)
KEGG pathway efor03022
Organism: Euwallacea fornicatus (polyphagous shot-hole borer) (Eukaryotes > Animals > Insects > Coleoptera)
The steps and any description are KEGG's general ones. This genome's genes are matched to them by orthology.
Only part of this genome's gene assignments is listed here.
Class: Genetic Information Processing > Transcription

Genes:
- Cdk7 (136344645): cyclin-dependent kinase 7 [K02202; EC 2.7.11.22, 2.7.11.23]
- TfIIA-S (136349622): transcription initiation factor TFIIA small subunit [K03123]
- TfIIB (136349083): transcription initiation factor TFIIB [K03124]
- Taf1 (136344717): transcription initiation factor TFIID subunit 1 [K03125; EC 2.3.1.48, 2.7.11.1]
- Taf12 (136347963): transcription initiation factor TFIID subunit 12 [K03126]
- Taf13 (136347279): transcription initiation factor TFIID subunit 13 [K03127]
- Taf2 (136349472): transcription initiation factor TFIID subunit 2 [K03128]
- 136346066: transcription initiation factor TFIID subunit 4 [K03129]
- Taf5 (136348925): transcription initiation factor TFIID subunit 5 [K03130]
- 136350686: transcription initiation factor TFIID subunit 5 [K03130]
- 136342029: transcription initiation factor TFIID subunit 6 [K03131]
- Taf6 (136344207): transcription initiation factor TFIID subunit 6 [K03131]
- Taf7 (136340625): transcription initiation factor TFIID subunit 7 [K03132]
- Taf10 (136342062): transcription initiation factor TFIID subunit 10 [K03134]
- Taf11 (136346128): transcription initiation factor TFIID subunit 11 [K03135]
- TfIIEalpha (136342243): transcription initiation factor TFIIE subunit alpha [K03136]
- TfIIEbeta (136341784): transcription initiation factor TFIIE subunit beta [K03137]
- TfIIFalpha (136341114): transcription initiation factor TFIIF subunit alpha [K03138]
- TfIIFbeta (136348547): transcription initiation factor TFIIF subunit beta [K03139; EC 5.6.2.-]
- Tfb1 (136347936): transcription initiation factor TFIIH subunit 1 [K03141]
- Ssl1 (136343095): transcription initiation factor TFIIH subunit 2 [K03142]
- Tfb4 (136347513): transcription initiation factor TFIIH subunit 3 [K03143]
- mrn (136346759): transcription initiation factor TFIIH subunit 4 [K03144]
- CycH (136345156): cyclin H [K06634]
- Mat1 (136341033): CDK-activating kinase assembly factor MAT1 [K10842]
- hay (136349305): DNA excision repair protein ERCC-3 [K10843; EC 5.6.2.4]
- Xpd (136348297): DNA excision repair protein ERCC-2 [K10844; EC 5.6.2.3]
- Tfb5 (136340385): TFIIH basal transcription factor complex TTD-A subunit [K10845]
- Taf8 (136339449): transcription initiation factor TFIID subunit 8 [K14649]
- 136349043: transcription initiation factor TFIID subunit 3 [K14650]
